# Fluorobenzoate degradation - Nisaea acidiphila
KEGG pathway naci00364
Organism: Nisaea acidiphila (Prokaryotes > Bacteria > Alphaproteobacteria > Nisaea)
Genes are placed on KEGG's reference pathway by orthology. The organism may not use every step.
Class: Metabolism > Xenobiotics biodegradation and metabolism

## Reactions
  5-Fluoromuconolactone => 2-Maleylacetate. 5-Fluoromuconolactone + H2O <=> 2-Maleylacetate + Hydrofluoric acid (R08120, EC 3.1.1.45). Catalysed by carboxymethylenebutenolidase: NUH88_06160, NUH88_10955, NUH88_13810.
  4-Fluoromuconolactone => 2-Maleylacetate. 4-Fluoromuconolactone + H2O <=> 2-Maleylacetate + Hydrofluoric acid (R08121, EC 3.1.1.45). Catalysed by carboxymethylenebutenolidase: NUH88_06160, NUH88_10955, NUH88_13810.
